A KEGG organism pathway
Organism: Draconibacterium halophilum (Prokaryotes > Bacteria > Bacteroidota > Draconibacterium)
Projected from a reference pathway through KEGG orthologs, so not all of it need apply to this organism.
Only part of this genome's gene assignments is listed here.

Reactions:
  (2S)-Ethylmalonyl-CoA <=> (2R)-Ethylmalonyl-CoA (R09979, EC 5.1.99.1). Catalysed by methylmalonyl-CoA/ethylmalonyl-CoA epimerase: mce (G0Q07_10670).
  Propanoyl-CoA => (S)-Methylmalonyl-CoA. ATP + Propanoyl-CoA + HCO3- <=> ADP + Orthophosphate + (S)-Methylmalonyl-CoA (R01859, EC 6.4.1.3). Catalysed by propionyl-CoA carboxylase beta subunit: G0Q07_10445.
  (S)-Methylmalonyl-CoA => (R)-Methylmalonyl-CoA. (R)-Methylmalonyl-CoA <=> (S)-Methylmalonyl-CoA (R02765, EC 5.1.99.1). Catalysed by methylmalonyl-CoA/ethylmalonyl-CoA epimerase: mce.
  Glycine => Ammonia. Glycine + Tetrahydrofolate + NAD+ <=> 5,10-Methylenetetrahydrofolate + Ammonia + CO2 + NADH + H+ (R01221, EC 1.4.1.27). Catalysed by glycine cleavage system P protein (glycine dehydrogenase): gcvP (G0Q07_05875); dihydrolipoyl dehydrogenase: lpdA (G0Q07_06045), lpdA (G0Q07_07830), lpdA (G0Q07_15875); glycine cleavage system T protein (aminomethyltransferase): gcvT (G0Q07_05675).
  L-Glutamate => L-Glutamine. ATP + L-Glutamate + Ammonia <=> ADP + Orthophosphate + L-Glutamine (R00253, EC 6.3.1.2). Catalysed by glutamine synthetase: G0Q07_05770, G0Q07_05790, G0Q07_05795.
  D-Glycerate => 2-Phospho-D-glycerate. D-Glycerate + ATP <=> 2-Phospho-D-glycerate + ADP (R08572, EC 2.7.1.165). Catalysed by glycerate 2-kinase: G0Q07_12175.
  N-Formylderivatives => Formate. 10-Formyltetrahydrofolate + H2O <=> Formate + Tetrahydrofolate (R00944, EC 3.5.1.10). Catalysed by formyltetrahydrofolate deformylase: purU (G0Q07_08895).

The pathway described above: Glyoxylate and dicarboxylate metabolism - Draconibacterium halophilum
KEGG pathway drc00630
Class: Metabolism > Carbohydrate metabolism

Modules complete in this genome:
  Glycine cleavage system (M00621)
